EMBL GEMs Chitinophaga eiseniae DSM 22224: Histidine metabolism
Organism: Chitinophaga eiseniae DSM 22224
14 reactions and 14 genes.
The model file names no subsystems; reactions are grouped by the subsystem or pathway that their identifiers have in BiGG, VMH, KEGG or MetaCyc, so a group may be only a fragment of its pathway.

1. Allantoate amidinohydrolase  reversible, EC 3.5.3.4
   Allantoate + H2O <=> (-)-Ureidoglycolate + Urea  (cytosol)

2. Imidazoleglycerol-phosphate dehydratase, EC 4.2.1.19
   D-erythro-1-(Imidazol-4-yl)glycerol 3-phosphate => H2O + 3-(Imidazol-4-yl)-2-oxopropyl phosphate  (cytosol)
   Genes: WP_078667174.1

3. Histidinol-phosphate transaminase, EC 2.6.1.9
   L-Glutamate + 3-(Imidazol-4-yl)-2-oxopropyl phosphate => 2-Oxoglutarate + L-Histidinol phosphate  (cytosol)
   Genes: WP_078667173.1

4. Histidinol-phosphatase, EC 3.1.3.15
   H2O + L-Histidinol phosphate => L-Histidinol + Phosphate  (cytosol)
   Genes: WP_078667174.1 or WP_078669953.1

5. Histidinol dehydrogenase, EC 1.1.1.23
   H2O + L-Histidinol + 2 Nicotinamide adenine dinucleotide => 3 H+ + L-Histidine + 2 Nicotinamide adenine dinucleotide - reduced  (cytosol)
   Genes: WP_078667172.1

6. Histidase r, EC 4.3.1.3
   L-Histidine => Ammonium + Urocanate  (cytosol)
   Genes: WP_078667206.1 or WP_078672004.1

7. Urocanase, EC 4.2.1.49
   H2O + Urocanate => 4-Imidazolone-5-propanoate  (cytosol)
   Genes: WP_078672005.1

8. Imidazolonepropionase, EC 3.5.2.7
   H2O + 4-Imidazolone-5-propanoate => H+ + N-Formimidoyl-L-glutamate  (cytosol)
   Genes: WP_078672006.1

9. Formimidoylglutamase, EC 3.5.3.8
   H+ + H2O + N-Formimidoyl-L-glutamate => L-Glutamate + Formamide  (cytosol)
   Genes: WP_078672007.1

10. Phosphoribosylpyrophosphate synthetase, EC 2.7.6.1
   ATP + Alpha-D-Ribose 5-phosphate <=> AMP + H+ + 5-Phospho-alpha-D-ribose 1-diphosphate  (cytosol)
   Genes: WP_078666863.1 or WP_078669280.1

11. ATP phosphoribosyltransferase, EC 2.4.2.17
   ATP + 5-Phospho-alpha-D-ribose 1-diphosphate => Diphosphate + 1-(5-Phosphoribosyl)-ATP  (cytosol)
   Genes: WP_078667171.1

12. Phosphoribosyl-ATP pyrophosphatase, EC 3.6.1.31
   H2O + 1-(5-Phosphoribosyl)-ATP => H+ + Diphosphate + 1-(5-Phosphoribosyl)-AMP  (cytosol)
   Genes: WP_078667185.1

13. Phosphoribosyl-AMP cyclohydrolase, EC 3.5.4.19
   H2O + 1-(5-Phosphoribosyl)-AMP => 1-(5-Phosphoribosyl)-5-[(5-phosphoribosylamino)methylideneamino]imidazole-4-carboxamide  (cytosol)
   Genes: WP_078667185.1

14. 1-(5-phosphoribosyl)-5-[(5-phosphoribosylamino)methylideneamino)imidazole-4-carboxamide isomerase, EC 5.3.1.16
   1-(5-Phosphoribosyl)-5-[(5-phosphoribosylamino)methylideneamino]imidazole-4-carboxamide <=> 5-[(5-phospho-1-deoxyribulos-1-ylamino)methylideneamino]-1-(5-phosphoribosyl)imidazole-4-carboxamide  (cytosol)
   Genes: WP_078667183.1

Genes: WP_078667171.1, WP_078672007.1, WP_078667206.1, WP_078672004.1, WP_078667172.1, WP_078667174.1, WP_078669953.1, WP_078667173.1, WP_078672006.1, WP_078667185.1, WP_078667183.1, WP_078666863.1, WP_078669280.1, WP_078672005.1